Fatty acid beta-oxidation in Altererythrobacter lutimaris

Class: Lipid metabolism. Proteins placed by automatic annotation (unreviewed entries).

Other members. Genes: HUO12_13245 (A0A850HFA1)
